One subsystem of EMBL GEMs Actinopolyspora xinjiangensis DSM 46732, a genome-scale metabolic model of Actinopolyspora xinjiangensis DSM 46732: 6 reactions and 5 genes.
The model file names no subsystems; reactions are grouped by the subsystem or pathway that their identifiers have in BiGG, VMH, KEGG or MetaCyc, so a group may be only a fragment of its pathway.

1. Arginase, EC 3.5.3.1
   L-Arginine + H2O → Urea + L Ornithine  (cytosol)
   Genes: WP_092596442.1

2. Ornithine transaminase, EC 2.6.1.13
   2-Oxoglutarate + L Ornithine → L-Glutamate + L-Glutamate 5-semialdehyde  (cytosol)
   Genes: WP_092600791.1

3. D alanyl aminopeptidase, EC 3.4.13.22
   D-Alanyl-D-alanine + H2O → 2 D-Alanine  (extracellular space)
   Genes: WP_092603856.1

4. Gamma glutamyltransferase, EC 3.4.19, 3.4.19.13
   Reduced glutathione + H2O ⇌ Cys-Gly + L-Glutamate  (extracellular space)
   Genes: WP_092604550.1

5. Imidazolonepropionase, EC 3.5.2, 3.5.2.7
   H2O + 4-Imidazolone-5-propanoate → N-Formimidoyl-L-glutamate  (cytosol)
   Genes: WP_092601931.1

6. 5 deoxyribos 5 ylhomocysteinase, EC 4.4.1.21
   H2O + S-Ribosyl-L-homocysteine → L-Homocysteine + D-Ribose  (cytosol)

Subsystem: Amino acids and related molecules